Chorismate biosynthesis in Flavobacterium pectinovorum

Class: Metabolic intermediate biosynthesis. Proteins placed by automatic annotation (unreviewed entries).

Sub-pathway: chorismate from D-erythrose 4-phosphate and phosphoenolpyruvate
Step 3 of 7: 3-dehydroquinate dehydratase (EC 4.2.1.10). Genes: aroQ (EAH81_17960, A0A502EMU6)
  3-dehydroquinate = 3-dehydroshikimate + H2O [RHEA:21096]
Step 5 of 7: shikimate kinase (EC 2.7.1.71). Genes: aroK (EAH81_18410, A0A502EJG1)
  shikimate + ATP = 3-phosphoshikimate + ADP + H(+) [RHEA:13121]
Step 6 of 7: 3-phosphoshikimate 1-carboxyvinyltransferase (EC 2.5.1.19). Genes: aroA (EAH81_15485, A0A502EMB7)
  3-phosphoshikimate + phosphoenolpyruvate = 5-O-(1-carboxyvinyl)-3-phosphoshikimate + phosphate [RHEA:21256]
Step 7 of 7: chorismate synthase (EC 4.2.3.5). Genes: aroC (EAH81_24705, A0A502E6K1)
  5-O-(1-carboxyvinyl)-3-phosphoshikimate = chorismate + phosphate [RHEA:21020]
